# Photosynthesis - Bifidobacterium crudilactis UW_FK_BIF1_1
KEGG pathway bcru00195
Organism: Bifidobacterium crudilactis UW_FK_BIF1_1
Genes are placed on KEGG's reference pathway by orthology. The organism may not use every step.
Only part of this genome's gene assignments is listed here.
Class: Metabolism > Energy metabolism

[Genes]
- atpA (ACFWT0_09255): F-type H+/Na+-transporting ATPase subunit alpha [K02111; EC 7.1.2.2, 7.2.2.1]
- atpD (ACFWT0_09265): F-type H+/Na+-transporting ATPase subunit beta [K02112; EC 7.1.2.2, 7.2.2.1]
